Organism: Gossypium raimondii. Proteins placed by automatic annotation (unreviewed entries).

Other members. Genes: B456_004G059500 (A0A0D2MUD0), B456_004G241300 (A0A0D2N330), B456_005G170200 (A0A0D2NE93), B456_006G238200 (A0A0D2NXN9), B456_004G241400 (A0A0D2PHM5), B456_001G228100 (A0A0D2Q2Z9), B456_009G071200 (A0A0D2QAV9), B456_004G059700 (A0A0D2QSL4), B456_004G060100 (A0A0D2QSM2), B456_004G092100 (A0A0D2QUM4), B456_004G059900 (A0A0D2QZV5), B456_011G060400 (A0A0D2RHQ1), B456_004G241100 (A0A0D2S586), B456_005G041900 (A0A0D2SAR7), B456_010G255600 (A0A0D2SYX1), B456_013G124500 (A0A0D2VCY1), B456_010G255700 (A0A0D2VFC4)

Pathway: oxylipin biosynthesis (lipid metabolism) in Gossypium raimondii.
